Protein translocation > nucleus > nucleocytoplasmic transport > nuclear pore complex (NPC) > inner ring
Capsicum annuum, MapMan bin assignment (PLAZA 5.0)

Identifier: 23.5.1.1.2
Parent bin: Protein translocation > nucleus > nucleocytoplasmic transport > nuclear pore complex (NPC)
Child terms with annotated genes: Protein translocation > nucleus > nucleocytoplasmic transport > nuclear pore complex (NPC) > inner ring > scaffold nucleoporin (NUP188) (2); Protein translocation > nucleus > nucleocytoplasmic transport > nuclear pore complex (NPC) > inner ring > scaffold nucleoporin (NUP155) (2); Protein translocation > nucleus > nucleocytoplasmic transport > nuclear pore complex (NPC) > inner ring > scaffold nucleoporin (CPR5) (1)

Protein translocation > nucleus > nucleocytoplasmic transport > nuclear pore complex (NPC) > inner ring > scaffold nucleoporin (NUP188) (2):
- CAN.G603.1
- CAN.G603.2

Protein translocation > nucleus > nucleocytoplasmic transport > nuclear pore complex (NPC) > inner ring > scaffold nucleoporin (NUP155) (2):
CAN.G149.16, CAN.G601.2

Protein translocation > nucleus > nucleocytoplasmic transport > nuclear pore complex (NPC) > inner ring > scaffold nucleoporin (CPR5) (1):
CAN.G1854.1
